# Lipopolysaccharide biosynthesis - Moraxella ovis
KEGG pathway moi00540
Organism: Moraxella ovis (Prokaryotes > Bacteria > other Gammaproteobacteria > Moraxella)
Genes are placed on KEGG's reference pathway by orthology. The organism may not use every step.
Class: Metabolism > Glycan biosynthesis and metabolism

Lipopolysaccharide (LPS) is the major component of the outer membrane of Gram-negative bacteria consisting of three domains: a hydrophobic anchor called lipid A, a non-repeating core oligosaccharide (OS) and a repetitive glycan polymer called O-antigen or O-polysaccharide (O-PS). The enzymes for the biosynthesis of lipid A are well conserved among Gram-negative bacterial species. The core OS connecting lipid A with O-antigen is divided into inner and outer parts. Five core types, K-12 and R1-R4, are identified in Escherichia coli, with the common inner part composed of Kdo (ketodeoxyoctulosonic acid) and Hep (heptose) residues and the outer part made of various sugar residues. O-antigen is the most variable part used for serotyping of pathogenic Escherichia coli, where about 170 types are known. All three domains are involved in toxicity, pathogenicity, antimicrobial resistance and other activities.

## KDO2-lipid A biosynthesis, Raetz pathway, LpxL-LpxM type (module M00060, partly present)
1. UDP-N-acetyl-alpha-D-glucosamine => UDP-3-O-(3-hydroxytetradecanoyl)-N-acetylglucosamine. (3R)-3-Hydroxytetradecanoyl-[acyl-carrier protein] + UDP-N-acetyl-alpha-D-glucosamine <=> Acyl-carrier protein + UDP-3-O-(3-hydroxytetradecanoyl)-N-acetylglucosamine (R04567, EC 2.3.1.129). Catalysed by UDP-N-acetylglucosamine acyltransferase: MOVS_04100.
2. UDP-3-O-(3-hydroxytetradecanoyl)-N-acetylglucosamine => UDP-3-O-(3-hydroxytetradecanoyl)-D-glucosamine. UDP-3-O-(3-hydroxytetradecanoyl)-N-acetylglucosamine + H2O <=> UDP-3-O-(3-hydroxytetradecanoyl)-D-glucosamine + Acetate (R04587, EC 3.5.1.108). Catalysed by UDP-3-O-[3-hydroxymyristoyl] N-acetylglucosamine deacetylase: MOVS_02330.
3. UDP-3-O-(3-hydroxytetradecanoyl)-D-glucosamine => UDP-2,3-bis(3-hydroxytetradecanoyl)glucosamine. UDP-3-O-(3-hydroxytetradecanoyl)-D-glucosamine + (3R)-3-Hydroxytetradecanoyl-[acyl-carrier protein] <=> UDP-2,3-bis(3-hydroxytetradecanoyl)glucosamine + Acyl-carrier protein (R04550, EC 2.3.1.191). Catalysed by UDP-3-O-[3-hydroxymyristoyl] glucosamine N-acyltransferase: MOVS_04090.
4. UDP-2,3-bis(3-hydroxytetradecanoyl)glucosamine => Lipid X. Reaction R04549. No gene is listed for this step.
5. UDP-2,3-bis(3-hydroxytetradecanoyl)glucosamine + Lipid X => Lipid A disaccharide. UDP-2,3-bis(3-hydroxytetradecanoyl)glucosamine + Lipid X <=> UDP + Lipid A disaccharide (R04606, EC 2.4.1.182). Catalysed by lipid-A-disaccharide synthase: MOVS_06560.
6. Lipid A disaccharide => 2,3,2'3'-Tetrakis(3-hydroxytetradecanoyl)-D-glucosaminyl-1,6-beta-D-glucosamine 1,4'-bisphosphate. ATP + Lipid A disaccharide <=> ADP + 2,3,2'3'-Tetrakis(3-hydroxytetradecanoyl)-D-glucosaminyl-1,6-beta-D-glucosamine 1,4'-bisphosphate (R04657, EC 2.7.1.130). Catalysed by tetraacyldisaccharide 4'-kinase: MOVS_06325.
7. 2,3,2'3'-Tetrakis(3-hydroxytetradecanoyl)-D-glucosaminyl-1,6-beta-D-glucosamine 1,4'-bisphosphate => 3-Deoxy-D-manno-octulosonyl-lipid IV(A). 2,3,2'3'-Tetrakis(3-hydroxytetradecanoyl)-D-glucosaminyl-1,6-beta-D-glucosamine 1,4'-bisphosphate + CMP-3-deoxy-D-manno-octulosonate <=> 3-Deoxy-D-manno-octulosonyl-lipid IV(A) + CMP (R04658, EC 2.4.99.12). Catalysed by 3-deoxy-D-manno-octulosonic-acid transferase: MOVS_07475.
8. 3-Deoxy-D-manno-octulosonyl-lipid IV(A) => KDO2-lipid IVA. 3-Deoxy-D-manno-octulosonyl-lipid IV(A) + CMP-3-deoxy-D-manno-octulosonate <=> KDO2-lipid IVA + CMP (R05074, EC 2.4.99.13). Catalysed by 3-deoxy-D-manno-octulosonic-acid transferase: MOVS_07475.
9. KDO2-lipid IVA => Lauroyl-KDO2-lipid IV(A). Reaction R05146. No gene is listed for this step.
10. Lauroyl-KDO2-lipid IV(A) => KDO2-lipid A. Reaction R05075. No gene is listed for this step.

## Further reactions
- 3-Deoxy-D-manno-octulosonyl-lipid IV(A) + CMP-3-deoxy-D-manno-octulosonate <=> Di[3-deoxy-D-manno-octulosonyl]-lipid IV(A) + CMP (R06285, EC 2.4.99.13). Catalysed by 3-deoxy-D-manno-octulosonic-acid transferase: MOVS_07475.

## Other genes on the map
- MOVS_04825: lipid
- MOVS_05505: lipid
